# Fanconi renotubular syndrome 4

Organism: Mus musculus
Source: Rat Genome Database disease ontology annotations
Evidence codes: ISO sequence orthology

A Fanconi syndrome that has material basis in heterozygous mutation in the HNF4A gene on chromosome 20q13.

Genes annotated directly (2):
- Hnf4a (hepatic nuclear factor 4, alpha): ISO from OMIM; ISO from ClinVar PMID:10389854
- Scnn1b (sodium channel, nonvoltage-gated 1 beta): ISO from ClinVar PMID:25741868

Identifier: DOID:0080760
Synonyms: Fanconi Renotubular Syndrome 4 with Maturity-Onset Diabetes of the Young; FRTS4; FRTS4 with MOD; FRTS4 with MODY
Parent terms: is a maturity-onset diabetes of the young; is a autosomal dominant disease; is a Fanconi syndrome
